Thiamine metabolism - Halotalea alkalilenta
KEGG pathway haa00730
Organism: Halotalea alkalilenta (Prokaryotes > Bacteria > other Gammaproteobacteria > Halotalea)
Projected from a reference pathway through KEGG orthologs, so not all of it need apply to this organism.
Only part of this genome's gene assignments is listed here.
Class: Metabolism > Metabolism of cofactors and vitamins

[Thiamine biosynthesis, prokaryotes, AIR (+ DXP/tyrosine) => TMP/TPP (module M00127, partly present)]
1) Sulfur-carrier protein => Adenylyl-[sulfur-carrier protein]. Reaction R07459.
2) Adenylyl-[sulfur-carrier protein] => Thiocarboxy-[sulfur-carrier protein]. Reaction R07461.
3) New starting compound: L-Tyrosine => Iminoglycine. Reaction R10246.
4) 1-Deoxy-D-xylulose 5-phosphate + Iminoglycine + Thiocarboxy-[sulfur-carrier protein] => 2-[(2R,5Z)-2-Carboxy-4-methylthiazol-5(2H)-ylidene]ethyl phosphate. 1-Deoxy-D-xylulose 5-phosphate + Iminoglycine + Thiocarboxy-[sulfur-carrier protein] <=> 2-[(2R,5Z)-2-Carboxy-4-methylthiazol-5(2H)-ylidene]ethyl phosphate + Sulfur-carrier protein + 2 H2O (R10247, EC 2.8.1.10). Catalysed by thiazole synthase: A5892_03880.
5) 2-[(2R,5Z)-2-Carboxy-4-methylthiazol-5(2H)-ylidene]ethyl phosphate => 2-(2-Carboxy-4-methylthiazol-5-yl)ethyl phosphate. Reaction R09977.
6) New starting compound: Aminoimidazole ribotide => 4-Amino-2-methyl-5-(phosphooxymethyl)pyrimidine. Aminoimidazole ribotide + S-Adenosyl-L-methionine <=> 4-Amino-2-methyl-5-(phosphooxymethyl)pyrimidine + 5'-Deoxyadenosine + L-Methionine + Formate + CO (R03472, EC 4.1.99.17). Catalysed by phosphomethylpyrimidine synthase: A5892_17105.
7) 4-Amino-2-methyl-5-(phosphooxymethyl)pyrimidine => 4-Amino-5-hydroxymethyl-2-methylpyrimidine diphosphate. ATP + 4-Amino-2-methyl-5-(phosphooxymethyl)pyrimidine <=> ADP + 4-Amino-5-hydroxymethyl-2-methylpyrimidine diphosphate (R04509, EC 2.7.4.7). Catalysed by hydroxymethylpyrimidine/phosphomethylpyrimidine kinase: A5892_02185, A5892_03970.
8) 4-Amino-5-hydroxymethyl-2-methylpyrimidine diphosphate + 2-(2-Carboxy-4-methylthiazol-5-yl)ethyl phosphate => Thiamin monophosphate. 4-Amino-5-hydroxymethyl-2-methylpyrimidine diphosphate + 2-(2-Carboxy-4-methylthiazol-5-yl)ethyl phosphate <=> Thiamin monophosphate + Diphosphate + CO2 (R10712, EC 2.5.1.3). Catalysed by thiamine-phosphate pyrophosphorylase: A5892_02190.
9) Thiamin monophosphate => Thiamin diphosphate. ATP + Thiamin monophosphate <=> ADP + Thiamin diphosphate (R00617, EC 2.7.4.16). Catalysed by thiamine-monophosphate kinase: A5892_16790.

[Thiamine salvage pathway, HMP/HET => TMP (module M00899, partly present)]
1) 5-(2-Hydroxyethyl)-4-methylthiazole => 4-Methyl-5-(2-phosphooxyethyl)thiazole. Reaction R04448.
2) New starting compound: 4-Amino-5-hydroxymethyl-2-methylpyrimidine => 4-Amino-2-methyl-5-(phosphooxymethyl)pyrimidine. ATP + 4-Amino-5-hydroxymethyl-2-methylpyrimidine <=> ADP + 4-Amino-2-methyl-5-(phosphooxymethyl)pyrimidine (R03471, EC 2.7.1.49). Catalysed by hydroxymethylpyrimidine/phosphomethylpyrimidine kinase: A5892_02185, A5892_03970.
3) 4-Amino-2-methyl-5-(phosphooxymethyl)pyrimidine => 4-Amino-5-hydroxymethyl-2-methylpyrimidine diphosphate. Reaction R04509 (A5892_02185, A5892_03970), as in step 7 of module M00127.
4) 4-Amino-5-hydroxymethyl-2-methylpyrimidine diphosphate + 4-Methyl-5-(2-phosphooxyethyl)thiazole => Thiamin monophosphate. 4-Amino-5-hydroxymethyl-2-methylpyrimidine diphosphate + 4-Methyl-5-(2-phosphooxyethyl)thiazole <=> Diphosphate + Thiamin monophosphate (R03223, EC 2.5.1.3). Catalysed by thiamine-phosphate pyrophosphorylase: A5892_02190.

[Further reactions]
  Thiamin monophosphate => Thiamine. Thiamin monophosphate + H2O <=> Thiamine + Orthophosphate (R02135, EC 3.1.3.100). Catalysed by ribosome biogenesis GTPase / thiamine phosphate phosphatase: A5892_07780.
  Thiamin diphosphate => Thiamin monophosphate. Thiamin diphosphate + H2O <=> Thiamin monophosphate + Orthophosphate (R00615, EC 3.6.1.-). Catalysed by ribosome biogenesis GTPase / thiamine phosphate phosphatase: A5892_07780.
  Thiamin diphosphate => Thiamin triphosphate. Thiamin diphosphate + ADP <=> Thiamin triphosphate + AMP (R11319, EC 2.7.4.3). Catalysed by adenylate kinase: A5892_16055.
  Thiamine => 4-Amino-5-hydroxymethyl-2-methylpyrimidine + 5-(2-Hydroxyethyl)-4-methylthiazole. Thiamine + H2O <=> 4-Amino-5-hydroxymethyl-2-methylpyrimidine + 5-(2-Hydroxyethyl)-4-methylthiazole + H+ (R02133, EC 3.5.99.2). Catalysed by thiaminase (transcriptional activator TenA): A5892_17100, A5892_17700.
  4-Amino-5-aminomethyl-2-methylpyrimidine => 4-Amino-5-hydroxymethyl-2-methylpyrimidine. 4-Amino-5-aminomethyl-2-methylpyrimidine + H2O <=> 4-Amino-5-hydroxymethyl-2-methylpyrimidine + Ammonia (R09993, EC 3.5.99.2). Catalysed by thiaminase (transcriptional activator TenA): A5892_17100, A5892_17700.
  D-Glyceraldehyde 3-phosphate + Pyruvate => 1-Deoxy-D-xylulose 5-phosphate. Pyruvate + D-Glyceraldehyde 3-phosphate <=> 1-Deoxy-D-xylulose 5-phosphate + CO2 (R05636, EC 2.2.1.7). Catalysed by 1-deoxy-D-xylulose-5-phosphate synthase: A5892_03630.
  [Enzyme]-cysteine + L-Cysteine => [Enzyme]-S-sulfanylcysteine. [Enzyme]-cysteine + L-Cysteine <=> [Enzyme]-S-sulfanylcysteine + L-Alanine (R07460, EC 2.8.1.7). Catalysed by cysteine desulfurase: A5892_02465, A5892_17330.
